Peptidoglycan biosynthesis in Pseudoluteimonas lycopersici

Class: Cell wall biogenesis. Proteins placed by automatic annotation (unreviewed entries).

Member: D-alanine--D-alanine ligase (EC 6.3.2.4). Genes: ddl (FNZ56_11710, A0A516V7I8)
  2 D-alanine + ATP = D-alanyl-D-alanine + ADP + phosphate + H(+) [RHEA:11224]
Member: UDP-N-acetylmuramate dehydrogenase (EC 1.3.1.98). Genes: murB (FNZ56_01605, A0A516V2A5)
  UDP-N-acetyl-alpha-D-muramate + NADP(+) = UDP-N-acetyl-3-O-(1-carboxyvinyl)-alpha-D-glucosamine + NADPH + H(+) [RHEA:12248]
Member: UDP-N-acetylmuramoyl-L-alanine--D-glutamate ligase (EC 6.3.2.9); UDP-N-acetylmuramoyl-L-alanine--L-glutamate ligase (EC 6.3.2.53). Genes: murD2 (FNZ56_05970, A0A516V8C2)
  UDP-N-acetyl-alpha-D-muramoyl-L-alanine + D-glutamate + ATP = UDP-N-acetyl-alpha-D-muramoyl-L-alanyl-D-glutamate + ADP + phosphate + H(+) [RHEA:16429]
  UDP-N-acetyl-alpha-D-muramoyl-L-alanine + L-glutamate + ATP = UDP-N-acetyl-alpha-D-muramoyl-L-alanyl-L-glutamate + ADP + phosphate + H(+) [RHEA:58816]
Member: UDP-N-acetylglucosamine 1-carboxyvinyltransferase (EC 2.5.1.7). Genes: murA (FNZ56_06225, A0A516V4P1)
  phosphoenolpyruvate + UDP-N-acetyl-alpha-D-glucosamine = UDP-N-acetyl-3-O-(1-carboxyvinyl)-alpha-D-glucosamine + phosphate [RHEA:18681]
Member: UDP-N-acetylmuramate--L-alanine ligase (EC 6.3.2.8). Genes: murC (FNZ56_11705, A0A516V7I2)
  UDP-N-acetyl-alpha-D-muramate + L-alanine + ATP = UDP-N-acetyl-alpha-D-muramoyl-L-alanine + ADP + phosphate + H(+) [RHEA:23372]
Member: UDP-N-acetylmuramoyl-L-alanyl-D-glutamate--2,6-diaminopimelate ligase (EC 6.3.2.13). Genes: murE (FNZ56_11680, A0A516V7H3)
  UDP-N-acetyl-alpha-D-muramoyl-L-alanyl-D-glutamate + meso-2,6-diaminopimelate + ATP = UDP-N-acetyl-alpha-D-muramoyl-L-alanyl-gamma-D-glutamyl-meso-2,6-diaminopimelate + ADP + phosphate + H(+) [RHEA:23676]
Member: peptidoglycan glycosyltransferase (EC 2.4.99.28). Genes: mtgA (FNZ56_06580, A0A516V4U3), FNZ56_07135 (A0A516V560), rodA (FNZ56_10590, A0A516V6Y1), mrcB (FNZ56_12130, A0A516V7S1), ftsW (FNZ56_11695, A0A516V8J7)
  [GlcNAc-(1->4)-Mur2Ac(oyl-L-Ala-gamma-D-Glu-L-Lys-D-Ala-D-Ala)](n)-di-trans,octa-cis-undecaprenyl diphosphate + beta-D-GlcNAc-(1->4)-Mur2Ac(oyl-L-Ala-gamma-D-Glu-L-Lys-D-Ala-D-Ala)-di-trans,octa-cis-undecaprenyl diphosphate = [GlcNAc-(1->4)-Mur2Ac(oyl-L-Ala-gamma-D-Glu-L-Lys-D-Ala-D-Ala)](n+1)-di-trans,octa-cis-undecaprenyl diphosphate + di-trans,octa-cis-undecaprenyl diphosphate + H(+) [RHEA:23708]
Member: UDP-N-acetylmuramoyl-tripeptide--D-alanyl-D-alanine ligase (EC 6.3.2.10). Genes: murF (FNZ56_11685, A0A516V7K4)
  D-alanyl-D-alanine + UDP-N-acetyl-alpha-D-muramoyl-L-alanyl-gamma-D-glutamyl-meso-2,6-diaminopimelate + ATP = UDP-N-acetyl-alpha-D-muramoyl-L-alanyl-gamma-D-glutamyl-meso-2,6-diaminopimeloyl-D-alanyl-D-alanine + ADP + phosphate + H(+) [RHEA:28374]
Member: phospho-N-acetylmuramoyl-pentapeptide-transferase (EC 2.7.8.13). Genes: mraY (FNZ56_11690, A0A516V7P1)
  UDP-N-acetyl-alpha-D-muramoyl-L-alanyl-gamma-D-glutamyl-meso-2,6-diaminopimeloyl-D-alanyl-D-alanine + di-trans,octa-cis-undecaprenyl phosphate = di-trans,octa-cis-undecaprenyl diphospho-N-acetyl-alpha-D-muramoyl-L-alanyl-D-glutamyl-meso-2,6-diaminopimeloyl-D-alanyl-D-alanine + UMP [RHEA:28386]
Member: undecaprenyldiphospho-muramoylpentapeptide beta-N-acetylglucosaminyltransferase (EC 2.4.1.227). Genes: murG (FNZ56_11700, A0A516V7J6)
  di-trans,octa-cis-undecaprenyl diphospho-N-acetyl-alpha-D-muramoyl-L-alanyl-D-glutamyl-meso-2,6-diaminopimeloyl-D-alanyl-D-alanine + UDP-N-acetyl-alpha-D-glucosamine = di-trans,octa-cis-undecaprenyl diphospho-[N-acetyl-alpha-D-glucosaminyl-(1->4)]-N-acetyl-alpha-D-muramoyl-L-alanyl-D-glutamyl-meso-2,6-diaminopimeloyl-D-alanyl-D-alanine + UDP + H(+) [RHEA:31227]
Member: UDP-N-acetyl-alpha-D-muramoyl-L-alanyl-L-glutamate epimerase (EC 5.1.1.23). Genes: murL (FNZ56_05975, A0A516V4H8)
  UDP-N-acetyl-alpha-D-muramoyl-L-alanyl-L-glutamate + ATP + H2O = UDP-N-acetyl-alpha-D-muramoyl-L-alanyl-D-glutamate + AMP + diphosphate + H(+) [RHEA:58812]
Other members. Genes: murJ (FNZ56_04755, A0A516V3W9), FNZ56_05615 (A0A516V4F6), FNZ56_05610 (A0A516V4F7), FNZ56_10605 (A0A516V6Y4), ftsI (FNZ56_11675, A0A516V8J1)
